Peptidoglycan biosynthesis in Streptococcus symci
Subsystem of 2588991.3 (emmamglass/ProbioticsAndWomensHealth), a genome-scale metabolic model of Streptococcus symci. It holds 7 reactions and 8 genes.
The model file names no subsystems; reactions are grouped by the subsystem or pathway that their identifiers have in BiGG, VMH, KEGG or MetaCyc, so a group may be only a fragment of its pathway.
Identifiers like sgw:D7D53_00510 are KEGG genes, often of other species, which seem to stand in for this genome's matching genes.

1. Undecaprenyl-diphosphate phosphohydrolase, EC 3.6.1.27
   Bactoprenyl diphosphate + H2O => Undecaprenylphosphate + Phosphate + 2 H+  (cytosol)
   Genes: sgw:D7D53_00510 or smb:smi_1806

2. Udpmurac(Oyl-L-Ala-D-Gamma-Glu-L-Lys-D-Ala-D-Ala):Undecaprenyl-Phosphate Phospho-N-Acetylmuramoyl-Pentapeptide-Transferase, EC 2.7.8.13
   UDPMurAc(oyl-L-Ala-D-gamma-Glu-L-Lys-D-Ala-D-Ala) + Undecaprenylphosphate <=> MurAc(oyl-L-Ala-D-gamma-Glu-L-Lys-D-Ala-D-Ala)-diphospho- undecaprenol + UMP  (cytosol)
   Genes: smb:smi_1766

3. Udp-N-Acetylmuramoyl-L-Alanyl-Gamma-D-Glutamyl-Meso-2,6-Diaminopimeloyl-D-Alanyl-D-Alanine:Undecaprenyl-Phosphate Phospho-N-Acetylmuramoyl-Pentapeptide-Transferase, EC 2.7.8.13
   UDP-N-acetylmuramoyl-L-alanyl-D-glutamyl-6-carboxy-L-lysyl-D-alanyl- D-alanine + Undecaprenylphosphate <=> UMP + Undecaprenyl-diphospho-N-acetylmuramoyl-L-alanyl-D-glutamyl-meso-2-6-diaminopimeloyl-D-alanyl-D-alanine  (cytosol)
   Genes: smb:smi_1766

4. Udp-N-Acetyl-D-Glucosamine:Undecaprenyl-Diphospho-N-Acetylmuramoyl-L-Alanyl-Gamma-D-Glutamyl-Meso-2,6-Diaminopimeloyl-D-Alanyl-D-Alanine 4-Beta-N-Acetylglucosaminlytransferase, EC 2.4.1.227
   Undecaprenyl-diphospho-N-acetylmuramoyl-L-alanyl-D-glutamyl-meso-2-6-diaminopimeloyl-D-alanyl-D-alanine + UDP-N-acetylglucosamine <=> Undecaprenyl-diphospho-N-acetylmuramoyl--N-acetylglucosamine-L-ala-D-glu-meso-2-6-diaminopimeloyl-D-ala-D-ala + UDP  (cytosol)
   Genes: sgw:D7D53_01785

5. Udp-N-Acetyl-D-Glucosamine:N-Acetyl-Alpha-D-Muramyl(Oyl-L-Ala-Gamma-D-Glu-L-Lys-D-Ala-D-Ala)-Diphosphoundecaprenol 4-Beta-N-Acetylglucosaminlytransferase, EC 2.4.1.227
   MurAc(oyl-L-Ala-D-gamma-Glu-L-Lys-D-Ala-D-Ala)-diphospho- undecaprenol + UDP-N-acetylglucosamine <=> Undecaprenyl-diphospho-N-acetylmuramoyl-(N-acetylglucosamine)-L-alanyl-gamma-D-glutamyl-L-lysyl-D-alanyl-D-alanine + UDP  (cytosol)
   Genes: sgw:D7D53_01785

6. Udp-N-Acetylmuramoyl-L-Alanyl-D-Glutamate:L-Lysine Gamma-Ligase (Adp-Forming), EC 6.3.2.7
   ATP + L-Lysine + UDP-N-acetylmuramoyl-L-alanyl-D-glutamate => UDP-N-acetylmuramoyl-L-alanyl-D-glutamyl-L-lysine + ADP + Phosphate + H+  (cytosol)
   Genes: sgw:D7D53_05730

7. Udp-N-Acetylmuramoyl-L-Alanyl-D-Glutamyl-L-Lysine:Alanyl-D-Alanine Ligase (Adp-Forming), EC 6.3.2.10
   UDP-N-acetylmuramoyl-L-alanyl-D-glutamyl-L-lysine + ATP + Ala-Ala <=> UDP-N-acetylmuramoyl-L-alanyl-D-glutamyl-L-lysyl-D-alanyl-D-alanine + ADP + Phosphate + H+  (cytosol)
   Genes: sgw:D7D53_06145 or slac:SKTS_14590 or halk:CUU95_12670

Genes: sgw:D7D53_01785, sgw:D7D53_00510, smb:smi_1806, smb:smi_1766, sgw:D7D53_06145, slac:SKTS_14590, halk:CUU95_12670, sgw:D7D53_05730